Glyoxylate and dicarboxylate metabolism - Caldichromatium japonicum
KEGG pathway cjap00630
Organism: Caldichromatium japonicum (Prokaryotes > Bacteria > other Gammaproteobacteria > Caldichromatium)
Genes are placed on KEGG's reference pathway by orthology. The organism may not use every step.
Class: Metabolism > Carbohydrate metabolism

Reactions:
  Acetyl-CoA => Acetoacetyl-CoA. 2 Acetyl-CoA <=> CoA + Acetoacetyl-CoA (R00238, EC 2.3.1.9). Catalysed by acetyl-CoA C-acetyltransferase: GWK36_02405.
  Acetoacetyl-CoA => (R)-3-Hydroxybutanoyl-CoA. (R)-3-Hydroxybutanoyl-CoA + NADP+ <=> Acetoacetyl-CoA + NADPH + H+ (R01977, EC 1.1.1.36). Catalysed by acetoacetyl-CoA reductase: phbB (GWK36_02420).
  D-Ribulose 1,5-bisphosphate => 2-Phosphoglycolate + 3-Phospho-D-glycerate. D-Ribulose 1,5-bisphosphate + Oxygen <=> 3-Phospho-D-glycerate + 2-Phosphoglycolate (R03140, EC 4.1.1.39). Catalysed by ribulose-bisphosphate carboxylase large chain: GWK36_12595, GWK36_13930, GWK36_14335; ribulose-bisphosphate carboxylase small chain: GWK36_13925, GWK36_14330, GWK36_14345.
  2-Phosphoglycolate => Glycolate. 2-Phosphoglycolate + H2O <=> Glycolate + Orthophosphate (R01334, EC 3.1.3.18). Catalysed by phosphoglycolate phosphatase: GWK36_01260, GWK36_05185.
  Glycolate + Oxygen <=> Glyoxylate + Hydrogen peroxide (R00475, EC 1.1.3.15). Catalysed by glycolate dehydrogenase iron-sulfur subunit: GWK36_13195.
  Glycine => L-Serine. 5,10-Methylenetetrahydrofolate + Glycine + H2O <=> Tetrahydrofolate + L-Serine (R00945, EC 2.1.2.1). Catalysed by glycine hydroxymethyltransferase: GWK36_04905.
  Glycine => Ammonia. Glycine + Tetrahydrofolate + NAD+ <=> 5,10-Methylenetetrahydrofolate + Ammonia + CO2 + NADH + H+ (R01221, EC 1.4.1.27). Catalysed by glycine cleavage system P protein (glycine dehydrogenase) subunit 1: GWK36_05645; glycine cleavage system P protein (glycine dehydrogenase) subunit 2: GWK36_05640; dihydrolipoyl dehydrogenase: lpdA (GWK36_08095); glycine cleavage system T protein (aminomethyltransferase): gcvT (GWK36_05655); glycine cleavage system H protein: gcvH (GWK36_05650).
  Acetyl-CoA + Oxaloacetate <=> Citrate. Citrate + CoA <=> Acetyl-CoA + H2O + Oxaloacetate (R00351, EC 2.3.3.1). Catalysed by citrate synthase: GWK36_11200, GWK36_00240.
  Citrate <=> cis-Aconitate. Citrate <=> cis-Aconitate + H2O (R01325, EC 4.2.1.3). Catalysed by aconitate hydratase: acnA (GWK36_10110).
  cis-Aconitate <=> Isocitrate. Isocitrate <=> cis-Aconitate + H2O (R01900, EC 4.2.1.3). Catalysed by aconitate hydratase: acnA.
  Glycolate => Glyoxylate. Glycolate + Acceptor <=> Glyoxylate + Reduced acceptor (R00476, EC 1.1.99.14). Catalysed by glycolate dehydrogenase iron-sulfur subunit: GWK36_13195.
  L-Glutamate => L-Glutamine. ATP + L-Glutamate + Ammonia <=> ADP + Orthophosphate + L-Glutamine (R00253, EC 6.3.1.2). Catalysed by glutamine synthetase: GWK36_14420.
  L-Glutamine + 2-Oxoglutarate => L-Glutamate. 2 L-Glutamate + 2 Oxidized ferredoxin <=> L-Glutamine + 2-Oxoglutarate + 2 Reduced ferredoxin + 2 H+ (R00021, EC 1.4.7.1). Catalysed by glutamate synthase (ferredoxin): gltB (GWK36_00195).
  Acetate => Acetyl-CoA. ATP + Acetate + CoA <=> AMP + Diphosphate + Acetyl-CoA (R00235, EC 6.2.1.1). Catalysed by acetyl-CoA synthetase: acs (GWK36_13465).

Modules complete in this genome:
  Glycine cleavage system (M00621)
